Fatty acid biosynthesis in Nocardioides panzhihuensis

Class: Lipid metabolism. Proteins placed by automatic annotation (unreviewed entries).

Member: beta-ketoacyl-[acyl-carrier-protein] synthase III (EC 2.3.1.180). Genes: fabH (BJ988_003207, A0A7Z0ISX3)
  malonyl-[ACP] + acetyl-CoA + H(+) = 3-oxobutanoyl-[ACP] + CO2 + CoA [RHEA:12080]
Member: beta-ketoacyl-[acyl-carrier-protein] synthase I (EC 2.3.1.41); beta-ketoacyl-[acyl-carrier-protein] synthase II (EC 2.3.1.179). Genes: BJ988_003209 (A0A7Z0IT41)
  a fatty acyl-[ACP] + malonyl-[ACP] + H(+) = a 3-oxoacyl-[ACP] + holo-[ACP] + CO2 [RHEA:22836]
  (9Z)-hexadecenoyl-[ACP] + malonyl-[ACP] + H(+) = 3-oxo-(11Z)-octadecenoyl-[ACP] + holo-[ACP] + CO2 [RHEA:55040]
Other members. Genes: acpP (BJ988_003208, A0A7Z0IT49)
